EMBL GEMs Meiothermus cerbereus DSM 11376: Nucleotide Salvage Pathway
Organism: Meiothermus cerbereus DSM 11376
92 reactions and 52 genes.
The model file names no subsystems; reactions are grouped by the subsystem or pathway that their identifiers have in BiGG, VMH, KEGG or MetaCyc, so a group may be only a fragment of its pathway.

1. Adenylate kinase, EC 2.7.4.3
   AMP + ATP <-> 2 ADP  (cytosol)
   Genes: WP_027876091.1

2. Adentylate kinase (GTP), EC 2.7.4.4
   AMP + GTP <-> ADP + GDP  (cytosol)
   Genes: WP_027876091.1

3. Ap4A synthetase, EC 2.7.7
   2 ATP + H+ -> P1,P4-Bis(5'-adenosyl) tetraphosphate + Diphosphate  (cytosol)
   Genes: WP_027878444.1

4. Ap4A hydrolase, EC 3.6.1.41
   P1,P4-Bis(5'-adenosyl) tetraphosphate + H2O -> 2 ADP + 2 H+  (cytosol)

5. ATP amine hydrolysis (spontaneous), EC 3.5.4.18
   ATP + H+ + H2O -> ITP + Ammonium  (cytosol)
   Genes: none (spontaneous)

6. Adentylate kinase (ITP)
   AMP + ITP <-> ADP + IDP  (cytosol)
   Genes: WP_027876091.1

7. Nucleoside-triphosphatase (ITP), EC 3.6.1.5
   H2O + ITP -> H+ + IDP + Phosphate  (cytosol)
   Genes: WP_027877939.1

8. Nucleoside triphosphate pyrophosphorylase (itp), EC 3.6.1.8
   H2O + ITP -> H+ + IMP + Diphosphate  (cytosol)
   Genes: WP_027877130.1 or WP_027878081.1

9. 5'-nucleotidase (IMP), EC 3.1.3.5
   H2O + IMP -> Inosine + Phosphate  (cytosol)

10. Purine-nucleoside phosphorylase (Inosine), EC 2.4.2.15
   Inosine + Phosphate <-> Hypoxanthine + Alpha-D-Ribose 1-phosphate  (cytosol)
   Genes: WP_027876352.1 or WP_027878405.1

11. Hypoxanthine dehydrogenase, EC 1.17.1.4
   H2O + Hypoxanthine + Nicotinamide adenine dinucleotide -> H+ + Nicotinamide adenine dinucleotide - reduced + Xanthine  (cytosol)
   Genes: WP_027877437.1 or WP_027878406.1 or (WP_027876631.1 and WP_027876632.1)

12. Purine-nucleoside phosphorylase (Xanthosine), EC 2.4.2.1
   Phosphate + Xanthosine <-> Alpha-D-Ribose 1-phosphate + Xanthine  (cytosol)
   Genes: WP_027876352.1 or WP_027878405.1

13. Purine-nucleoside phosphorylase (Adenosine), EC 2.4.2.1
   Adenosine + Phosphate <-> Adenine + Alpha-D-Ribose 1-phosphate  (cytosol)
   Genes: WP_027876352.1 or WP_027878405.1

14. Adenine deaminase, EC 3.5.4.2
   Adenine + H+ + H2O -> Hypoxanthine + Ammonium  (cytosol)
   Genes: WP_027878481.1

15. Hypoxanthine phosphoribosyltransferase (Hypoxanthine), EC 2.4.2.8
   Hypoxanthine + 5-Phospho-alpha-D-ribose 1-diphosphate -> IMP + Diphosphate  (cytosol)
   Genes: WP_027876227.1 or WP_027877263.1

16. Purine-nucleoside phosphorylase (Deoxyinosine), EC 2.4.2.4
   Deoxyinosine + Phosphate <-> 2-Deoxy-D-ribose 1-phosphate + Hypoxanthine  (cytosol)
   Genes: WP_027876352.1 or WP_027878405.1

17. Deoxyuridine phosphorylase, EC 2.4.2.4
   Deoxyuridine + Phosphate <-> 2-Deoxy-D-ribose 1-phosphate + Uracil  (cytosol)
   Genes: WP_027876352.1 or WP_027878405.1

18. Purine-nucleoside phosphorylase (Deoxyadenosine), EC 2.4.2.1
   Deoxyadenosine + Phosphate <-> 2-Deoxy-D-ribose 1-phosphate + Adenine  (cytosol)
   Genes: WP_027876352.1 or WP_027878405.1

19. Purine-nucleoside phosphorylase (Deoxyguanosine), EC 2.4.2.4
   Deoxyguanosine + Phosphate <-> 2-Deoxy-D-ribose 1-phosphate + Guanine  (cytosol)
   Genes: WP_027876352.1 or WP_027878405.1

20. Guanine deaminase, EC 3.5.4.3
   Guanine + H+ + H2O -> Ammonium + Xanthine  (cytosol)
   Genes: WP_027878480.1

21. Xanthine dehydrogenase, EC 1.17.1.4
   H2O + Nicotinamide adenine dinucleotide + Xanthine -> H+ + Nicotinamide adenine dinucleotide - reduced + Urate  (cytosol)
   Genes: WP_027877437.1 or WP_027878406.1 or (WP_027876631.1 and WP_027876632.1)

22. Xanthine phosphoribosyltransferase, EC 2.4.2.8
   5-Phospho-alpha-D-ribose 1-diphosphate + Xanthine -> Diphosphate + Xanthosine 5'-phosphate  (cytosol)
   Genes: WP_027876227.1

23. 5'-nucleotidase (XMP), EC 3.1.3.5
   H2O + Xanthosine 5'-phosphate -> Phosphate + Xanthosine  (cytosol)
   Genes: WP_027877829.1

24. Guanine phosphoribosyltransferase, EC 2.4.2.8
   Guanine + 5-Phospho-alpha-D-ribose 1-diphosphate -> GMP + Diphosphate  (cytosol)
   Genes: WP_027876227.1 or WP_027876457.1 or WP_027877263.1 or WP_036258578.1

25. Guanylate kinase (GMP:ATP), EC 2.7.4.8
   ATP + GMP <-> ADP + GDP  (cytosol)
   Genes: WP_027878332.1

26. 5'-nucleotidase (GMP), EC 3.1.3.5
   GMP + H2O -> Guanosine + Phosphate  (cytosol)
   Genes: WP_027877829.1

27. Purine-nucleoside phosphorylase (Guanosine), EC 2.4.2.15
   Guanosine + Phosphate <-> Guanine + Alpha-D-Ribose 1-phosphate  (cytosol)
   Genes: WP_027876352.1 or WP_027878405.1

28. Pyrimidine-nucleoside phosphorylase (uracil), EC 2.4.2.3
   Phosphate + Uridine <-> Alpha-D-Ribose 1-phosphate + Uracil  (cytosol)
   Genes: WP_027875923.1

29. Uracil phosphoribosyltransferase, EC 2.4.2.9
   5-Phospho-alpha-D-ribose 1-diphosphate + Uracil -> Diphosphate + UMP  (cytosol)
   Genes: WP_027875897.1 or WP_027876509.1

30. 5'-nucleotidase (UMP), EC 3.1.3.5
   H2O + UMP -> Phosphate + Uridine  (cytosol)
   Genes: WP_027876677.1 or WP_027877829.1

31. Uridine kinase  ATPUridine, EC 2.7.1.48
   ATP + Uridine -> ADP + H+ + UMP  (cytosol)
   Genes: WP_027876136.1

32. UMP kinase, EC 2.7.4.4
   ATP + UMP <-> ADP + UDP  (cytosol)
   Genes: WP_027876778.1 or WP_027877518.1

33. Uridine kinase (GTP:Uridine), EC 2.7.1.48
   GTP + Uridine -> GDP + H+ + UMP  (cytosol)
   Genes: WP_027876136.1

34. Adenine phosphoribosyltransferase, EC 2.4.2.8
   Adenine + 5-Phospho-alpha-D-ribose 1-diphosphate -> AMP + Diphosphate  (cytosol)
   Genes: WP_027876457.1 or WP_036258578.1

35. Cytidylate kinase (CMP), EC 2.7.4.25
   ATP + CMP <-> ADP + CDP  (cytosol)
   Genes: WP_027876778.1 or WP_027877518.1

36. Nucleoside-diphosphate kinase (ATP:CDP), EC 2.7.4.6
   ATP + CDP <-> ADP + CTP  (cytosol)
   Genes: WP_027878556.1

37. Nucleoside triphosphate pyrophosphorylase (ctp), EC 3.6.1.8
   CTP + H2O -> CMP + H+ + Diphosphate  (cytosol)
   Genes: WP_027876548.1 or WP_027878081.1

38. Pyruvate kinase(4), EC 2.7.1.40
   CDP + H+ + Phosphoenolpyruvate -> CTP + Pyruvate  (cytosol)
   Genes: WP_027877869.1

39. Ribonucleoside-diphosphate reductase (CDP), EC 1.17.4.1
   CDP + Reduced thioredoxin -> DCDP + H2O + Oxidized thioredoxin  (cytosol)
   Genes: WP_027877913.1 or WP_027878334.1

40. Cytidylate kinase (dCMP), EC 2.7.4.25
   ATP + DCMP <-> ADP + DCDP  (cytosol)
   Genes: WP_027876778.1 or WP_027877518.1

41. Nucleoside-diphosphate kinase (ATP:dCDP), EC 2.7.4.6
   ATP + DCDP <-> ADP + DCTP  (cytosol)
   Genes: WP_027878556.1

42. DCTP deaminase, EC 3.5.4.13
   DCTP + H+ + H2O -> DUTP + Ammonium  (cytosol)
   Genes: WP_027876845.1

43. DUTP diphosphatase, EC 3.6.1.23
   DUTP + H2O -> DUMP + H+ + Diphosphate  (cytosol)
   Genes: WP_027876192.1 or WP_027878081.1

44. 5'-nucleotidase (dUMP), EC 3.1.3.89
   DUMP + H2O -> Deoxyuridine + Phosphate  (cytosol)
   Genes: WP_027876677.1 or WP_027877829.1

45. Deoxyuridine kinase (ATP:Deoxyuridine), EC 2.7.1.21
   ATP + Deoxyuridine -> ADP + DUMP + H+  (cytosol)
   Genes: WP_027877410.1

46. Thymidylate synthase, EC 2.1.1.45
   DUMP + 5,10-Methylenetetrahydrofolate -> 7,8-Dihydrofolate + DTMP  (cytosol)
   Genes: WP_027876058.1 or WP_027877563.1

47. DTMP kinase, EC 2.7.4.9
   ATP + DTMP <-> ADP + DTDP  (cytosol)
   Genes: WP_027877007.1

48. Nucleoside-diphosphate kinase (ATP:dTDP), EC 2.7.4.6
   ATP + DTDP <-> ADP + DTTP  (cytosol)
   Genes: WP_027878556.1

49. Nucleoside triphosphate pyrophosphorylase (dttp), EC 3.6.1.19
   DTTP + H2O -> DTMP + H+ + Diphosphate  (cytosol)
   Genes: WP_027876192.1 or WP_027878081.1

50. 5'-nucleotidase (dTMP), EC 3.1.3.89
   DTMP + H2O -> Phosphate + Thymidine  (cytosol)
   Genes: WP_027876677.1 or WP_027877829.1

51. Thymidine kinase (ATP:thymidine), EC 2.7.1.21
   ATP + Thymidine -> ADP + DTMP + H+  (cytosol)
   Genes: WP_027877410.1

52. Uridylate kinase (dUMP), EC 2.7.4.9
   ATP + DUMP <-> ADP + DUDP  (cytosol)
   Genes: WP_027876778.1 or WP_027877007.1 or WP_027877518.1

53. Nucleoside-diphosphate kinase (ATP:dUDP), EC 2.7.4.6
   ATP + DUDP <-> ADP + DUTP  (cytosol)
   Genes: WP_027878556.1

54. Nucleoside triphosphate pyrophosphorylase (dctp), EC 3.6.1.65
   DCTP + H2O -> DCMP + H+ + Diphosphate  (cytosol)
   Genes: WP_027876192.1 or WP_027876548.1 or WP_027878081.1

55. 5'-nucleotidase (dCMP), EC 3.1.3.89
   DCMP + H2O -> Deoxycytidine + Phosphate  (cytosol)
   Genes: WP_027877829.1

56. Deoxycytidine deaminase, EC 3.5.4.5
   Deoxycytidine + H+ + H2O -> Deoxyuridine + Ammonium  (cytosol)
   Genes: WP_027876705.1

57. Diguanylate cyclase
   2 GTP -> 2 Diphosphate + Cyclic diguanosine monophosphate  (cytosol)
   Genes: WP_027875967.1 or WP_027875971.1 or WP_027876972.1 or WP_027877150.1 or WP_027878047.1 or WP_027878201.1 or WP_027878255.1 or WP_051529373.1 or WP_051529423.1

58. GTP diphosphohydrolase, EC 3.6.1.5
   GTP + 2 H2O -> GMP + 2 H+ + 2 Phosphate  (cytosol)
   Genes: WP_051529352.1

59. GTP amine hydrolysis (spontaneous)
   GTP + H+ + H2O -> Ammonium + XTP  (cytosol)
   Genes: none (spontaneous)

60. Nucleoside triphosphate pyrophosphorylase (xtp), EC 3.6.1.66
   H2O + XTP -> H+ + Diphosphate + Xanthosine 5'-phosphate  (cytosol)
   Genes: WP_027877130.1

61. Linear diguanylate phosphodiesterase
   H2O + 5-Phosphoguanylyl(3->5)guanosine -> 2 GMP + H+  (cytosol)

62. Nucleoside-diphosphate kinase (ATP:GDP), EC 2.7.4.6
   ATP + GDP <-> ADP + GTP  (cytosol)
   Genes: WP_027878556.1

63. Nucleoside-diphosphate kinase (ATP:UDP), EC 2.7.4.6
   ATP + UDP <-> ADP + UTP  (cytosol)
   Genes: WP_027878556.1

64. Nucleoside triphosphate pyrophosphorylase (utp), EC 3.6.1.8
   H2O + UTP -> H+ + Diphosphate + UMP  (cytosol)
   Genes: WP_027878081.1

65. Nicotinate-nucleotide adenylyltransferase, EC 2.7.7.18
   ATP + H+ + Nicotinate D-ribonucleotide <-> Deamino-NAD+ + Diphosphate  (cytosol)
   Genes: WP_027876862.1

66. 5'-nucleotidase (CMP), EC 3.1.3.91
   CMP + H2O -> Cytidine + Phosphate  (cytosol)
   Genes: WP_027877829.1

67. Cytidine deaminase, EC 3.5.4.5
   Cytidine + H+ + H2O -> Ammonium + Uridine  (cytosol)
   Genes: WP_027876705.1

68. ATP:cytidine 5'-phosphotransferase, EC 2.7.1.48
   ATP + Cytidine -> ADP + CMP + H+  (cytosol)
   Genes: WP_027876136.1

69. Cytidine kinase (GTP), EC 2.7.1.48
   Cytidine + GTP -> CMP + GDP + H+  (cytosol)
   Genes: WP_027876136.1

70. 5'-nucleotidase (AMP), EC 3.1.3.5
   AMP + H2O -> Adenosine + Phosphate  (cytosol)
   Genes: WP_027877829.1

71. Adenosine kinase, EC 2.7.1.74
   Adenosine + ATP -> ADP + AMP + H+  (cytosol)
   Genes: WP_027876077.1 or WP_027876091.1

72. Nucleoside triphosphate pyrophosphorylase (gtp), EC 3.6.1.8
   GTP + H2O -> GMP + H+ + Diphosphate  (cytosol)
   Genes: WP_027878081.1

73. Nucleoside triphosphate pyrophosphorylase (atp), EC 3.6.1.8
   ATP + H2O -> AMP + H+ + Diphosphate  (cytosol)
   Genes: WP_027878081.1

74. Pyruvate kinase(2), EC 2.7.1.40
   H+ + Phosphoenolpyruvate + UDP -> Pyruvate + UTP  (cytosol)
   Genes: WP_027877869.1

75. Pyruvate kinase(3), EC 2.7.1.40
   GDP + H+ + Phosphoenolpyruvate -> GTP + Pyruvate  (cytosol)
   Genes: WP_027877869.1

76. Ribonucleoside-diphosphate reductase (ADP), EC 1.17.4.1
   ADP + Reduced thioredoxin -> DADP + H2O + Oxidized thioredoxin  (cytosol)
   Genes: WP_027877913.1 or WP_027878334.1

77. Deoxyadenylate kinase, EC 2.7.4.3
   ATP + DAMP <-> ADP + DADP  (cytosol)
   Genes: WP_027876091.1 or WP_027877752.1

78. Nucleoside-diphosphate kinase (ATP:dADP), EC 2.7.4.6
   ATP + DADP <-> ADP + DATP  (cytosol)
   Genes: WP_027878556.1

79. DATP amine hydrolysis (spontaneous)
   DATP + H+ + H2O -> DITP + Ammonium  (cytosol)
   Genes: none (spontaneous)

80. Nucleoside-triphosphatase (dITP)
   DITP + H2O -> DIDP + H+ + Phosphate  (cytosol)
   Genes: WP_027877939.1

81. Nucleoside triphosphate pyrophosphorylase (ditp), EC 3.6.1.66
   DITP + H2O -> DIMP + H+ + Diphosphate  (cytosol)
   Genes: WP_027877130.1 or WP_027878081.1

82. 5'-nucleotidase (dIMP)
   DIMP + H2O -> Deoxyinosine + Phosphate  (cytosol)

83. Nucleoside triphosphate pyrophosphorylase (datp), EC 3.6.1.19
   DATP + H2O -> DAMP + H+ + Diphosphate  (cytosol)
   Genes: WP_027878081.1

84. 5'-nucleotidase (dAMP), EC 3.1.3.89
   DAMP + H2O -> Deoxyadenosine + Phosphate  (cytosol)
   Genes: WP_027877829.1

85. Ribonucleoside-diphosphate reductase (GDP), EC 1.17.4.1
   GDP + Reduced thioredoxin -> DGDP + H2O + Oxidized thioredoxin  (cytosol)
   Genes: WP_027877913.1 or WP_027878334.1

86. Deoxyguanylate kinase (dGMP:ATP), EC 2.7.4.8
   ATP + DGMP <-> ADP + DGDP  (cytosol)
   Genes: WP_027878332.1

87. Nucleoside-diphosphate kinase (ATP:dGDP), EC 2.7.4.6
   ATP + DGDP <-> ADP + DGTP  (cytosol)
   Genes: WP_027878556.1

88. Nucleoside triphosphate pyrophosphorylase (dgtp), EC 3.6.1.19
   DGTP + H2O -> DGMP + H+ + Diphosphate  (cytosol)
   Genes: WP_027878081.1

89. 5'-nucleotidase (dGMP), EC 3.1.3.89
   DGMP + H2O -> Deoxyguanosine + Phosphate  (cytosol)
   Genes: WP_027877829.1

90. Nucleoside triphosphate tripolyhydrolase, EC 3.1.5.1
   DGTP + H2O -> Deoxyguanosine + Inorganic triphosphate  (cytosol)
   Genes: WP_027876935.1

91. Ribonucleoside-diphosphate reductase (GDP) (glutaredoxin)
   GDP + Glutaredoxin (reduced) -> DGDP + Glutaredoxin (oxidized) + H2O  (cytosol)

92. Ribonucleoside-diphosphate reductase (UDP), EC 1.17.4.1
   Reduced thioredoxin + UDP -> DUDP + H2O + Oxidized thioredoxin  (cytosol)
   Genes: WP_027877913.1 or WP_027878334.1

Genes: WP_027878481.1, WP_027876091.1, WP_027876077.1, WP_027876457.1, WP_036258578.1, WP_027878444.1, WP_027876705.1, WP_027876136.1, WP_027876778.1, WP_027877518.1, WP_027877752.1, WP_027876845.1, WP_027878332.1, WP_027875967.1, WP_027875971.1, WP_027876972.1, WP_027877150.1, WP_027878047.1, WP_027878201.1, WP_027878255.1, WP_051529373.1, WP_051529423.1, WP_027877007.1, WP_027877410.1, WP_027876352.1, WP_027878405.1, WP_027876192.1, WP_027878081.1, WP_051529352.1, WP_027878480.1, WP_027876227.1, WP_027877263.1, WP_027877437.1, WP_027878406.1, WP_027876631.1, WP_027876632.1, WP_027878556.1, WP_027876862.1, WP_027876677.1, WP_027877829.1, WP_027877939.1, WP_027877130.1, WP_027876548.1, WP_027876935.1, WP_027877869.1, WP_027875923.1, WP_027877913.1, WP_027878334.1, WP_027876058.1, WP_027877563.1, WP_027875897.1, WP_027876509.1